Pyrimidine catabolism in Capnocytophaga leadbetteri DSM 22902
Subsystem of AGORA2 Capnocytophaga leadbetteri DSM 22902, a genome-scale metabolic model of Capnocytophaga leadbetteri DSM 22902, version 2.01. It holds 10 reactions and 7 genes.

reaction | equation | compartment | EC | gene rule | PMID
DCMPDA: DCMP Deaminase | dCMP + Water + proton <=> dUMP + Ammonium | cytosol | 3.5.4.12 | C8P65_RS03260 | -
NTD1: 5-Nucleotidase (dUMP) | dUMP + Water => Deoxyuridine + hydrogenphosphate | cytosol | 3.1.3.5, 3.1.3.89 | (C8P65_RS08150 or C8P65_RS08155) or surE [C8P65_RS08975] | -
DUTPDP: DUTP Diphosphatase | dUTP + Water => dUMP + proton + Diphosphate | cytosol | 3.6.1.-, 3.6.1.23, 3.6.1.9 | dut [C8P65_RS00680] | -
NTD3: 5-Nucleotidase (dCMP) | dCMP + Water => Deoxycytidine + hydrogenphosphate | cytosol | 3.1.3.5, 3.1.3.89 | C8P65_RS08150 or C8P65_RS08155 | -
DCYTD: Deoxycytidine Deaminase | Deoxycytidine + Water + proton => Deoxyuridine + Ammonium | cytosol | 3.5.4.5 | cdd [C8P65_RS08485] | -
NTD4: 5-Nucleotidase (CMP) | CMP + Water => Cytidine + hydrogenphosphate | cytosol | 3.1.3.5, 3.1.3.91 | C8P65_RS08155 or C8P65_RS08150 | -
CYTD: Cytidine Deaminase | Cytidine + Water + proton => Ammonium + Uridine | cytosol | 3.5.4.5 | cdd [C8P65_RS08485] | -
NTD5: 5-Nucleotidase (dTMP) | dTMP + Water => hydrogenphosphate + Thymidine | cytosol | 3.1.3.35, 3.1.3.5, 3.1.3.89 | C8P65_RS08155 or C8P65_RS08150 | -
UP4GH: P1,P4-Bis(5-nucleosyl)-tetraphosphate nucleotidohydrolase | Water + P1,P4-Bis(5-uridyl) tetraphosphate; UppppU <=> 2 proton + UMP + UTP | cytosol | 3.6.1.17 | C8P65_RS10510 | -
NTD2: 5-Nucleotidase (UMP) | Water + UMP => hydrogenphosphate + Uridine | cytosol | 3.1.3.5 | C8P65_RS08155 or C8P65_RS08150 | -